Tyrosine metabolism - Micromonospora sagamiensis
KEGG pathway msag00350
Organism: Micromonospora sagamiensis (Prokaryotes > Bacteria > Actinomycetota > Micromonospora)
Genes are placed on KEGG's reference pathway by orthology. The organism may not use every step.
Class: Metabolism > Amino acid metabolism

Tyrosine degradation, tyrosine => homogentisate (module M00044, partly present)
1. L-Tyrosine <=> 3-(4-Hydroxyphenyl)pyruvate. L-Tyrosine + 2-Oxoglutarate <=> 3-(4-Hydroxyphenyl)pyruvate + L-Glutamate (R00734, EC 2.6.1.9). Catalysed by histidinol-phosphate aminotransferase: hisC (GCM10017556_06770), GCM10017556_12460, pat (GCM10017556_20740), hisC (GCM10017556_52470).
2. 3-(4-Hydroxyphenyl)pyruvate => Homogentisate. 3-(4-Hydroxyphenyl)pyruvate + Oxygen <=> Homogentisate + CO2 (R02521, EC 1.13.11.27). Catalysed by 4-hydroxyphenylpyruvate dioxygenase: GCM10017556_20720.
3. Homogentisate => 4-Maleylacetoacetate. Homogentisate + Oxygen <=> 4-Maleylacetoacetate (R02519, EC 1.13.11.5). Catalysed by homogentisate 1,2-dioxygenase: hmgA (GCM10017556_20820).
4. 4-Maleylacetoacetate => 4-Fumarylacetoacetate. Reaction R03181. No gene is listed for this step.
5. 4-Fumarylacetoacetate => Acetoacetate + Fumarate. Acetoacetate + Fumarate <=> 4-Fumarylacetoacetate + H2O (R01364, EC 3.7.1.2). Catalysed by fumarylacetoacetase: GCM10017556_20800.

Further reactions
- 3,4-Dihydroxy-L-phenylalanine => Dopamine. 3,4-Dihydroxy-L-phenylalanine <=> Dopamine + CO2 (R02080, EC 4.1.1.28). Catalysed by aromatic-L-amino-acid/L-tryptophan decarboxylase: GCM10017556_06180.
- L-Tyrosine => Tyramine. L-Tyrosine <=> Tyramine + CO2 (R00736, EC 4.1.1.28). Catalysed by aromatic-L-amino-acid/L-tryptophan decarboxylase: GCM10017556_06180.
- Maleylpyruvate <=> 3-Fumarylpyruvate (R03868, EC 5.2.1.4). Catalysed by maleylpyruvate isomerase: GCM10017556_05680.
- Succinate semialdehyde => Succinate. Succinate semialdehyde + NAD+ + H2O <=> Succinate + NADH + H+ (R00713, EC 1.2.1.16). Catalysed by succinate-semialdehyde dehydrogenase / glutarate-semialdehyde dehydrogenase: gabD3 (GCM10017556_01610), GCM10017556_01700, GCM10017556_13620, GCM10017556_44680.
- Succinate semialdehyde => Succinate. Succinate semialdehyde + NADP+ + H2O <=> Succinate + NADPH + H+ (R00714, EC 1.2.1.16, 1.2.1.79). Catalysed by succinate-semialdehyde dehydrogenase / glutarate-semialdehyde dehydrogenase: gabD3, GCM10017556_01700, GCM10017556_13620, GCM10017556_44680.
- 3,4-Dihydroxyphenylethyleneglycol <=> 3,4-Dihydroxymandelaldehyde. 3,4-Dihydroxyphenylethyleneglycol + NAD+ <=> 3,4-Dihydroxymandelaldehyde + NADH + H+ (R04880, EC 1.1.1.1). Catalysed by S-(hydroxymethyl)glutathione dehydrogenase / alcohol dehydrogenase: GCM10017556_51340; alcohol dehydrogenase, propanol-preferring: GCM10017556_31700, GCM10017556_43270, GCM10017556_47410.
